Cobalamin transport and metabolism - Chondrus crispus (carragheen)
KEGG pathway ccp04980
Organism: Chondrus crispus (carragheen) (Eukaryotes > Plants > Red algae > Florideophyceae)
The steps and any description are KEGG's general ones. This genome's genes are matched to them by orthology.
Class: Organismal Systems > Digestive system

## Interactions and regulation (reference wiring, genes placed by orthology)
* Key: -> activation, -| inhibition, => induced expression, =| repressed expression, --- binding, -+- dissociation, ..> indirect effect, -/- lost interaction, ... state change.
* [Methionine synthase]-cob(II)alamin -> CHC_T00009055001 [MTRR] (binding/association)

## Genes
* CHC_T00007927001: hypothetical protein [K05678; EC 7.6.2.8]
* CHC_T00009055001: Methionine synthase reductase MTRR [K00597; EC 1.16.1.8]
* CHC_T00005524001: hypothetical protein [K00548; EC 2.1.1.13]

## Compounds on the reference map, across all species
L-Methionine; Succinyl-CoA; Tetrahydrofolate; L-Homocysteine; Cobamide coenzyme; 5-Methyltetrahydrofolate; Cob(II)alamin; (R)-Methylmalonyl-CoA; Cyanocobalamin; [Methionine synthase]-cob(II)alamin; [Methionine synthase]-methylcob(III)alamin; Methylcobalamin; Hydroxocobalamin; [Methionine synthase]-cob(I)alamin

## Related pathways
* Cysteine and methionine metabolism; Valine, leucine and isoleucine degradation; One carbon pool by folate; Endocytosis
